Methylglyoxal Metabolism in Paenibacillus taiwanensis DSM 18679
Subsystem of EMBL GEMs Paenibacillus taiwanensis DSM 18679, a genome-scale metabolic model of Paenibacillus taiwanensis DSM 18679. It holds 6 reactions and 10 genes.
The model file names no subsystems; reactions are grouped by the subsystem or pathway that their identifiers have in BiGG, VMH, KEGG or MetaCyc, so a group may be only a fragment of its pathway.

- Dihydroxyacetone phosphate -> Methylglyoxal + Phosphate in the cytosol. Methylglyoxal synthase (EC 4.2.3.3), encoded by WP_036696475.1 or WP_084159099.1 (can also be spontaneous).
- H+ + Methylglyoxal + NADPH -> Acetol + NADP+ in the cytosol. Aldose reductase (methylglyoxal) (EC 1.1.1.-), encoded by WP_028543590.1 or WP_028545701.1 or WP_028546106.1.
- H+ + Methylglyoxal + NADH -> D-Lactaldehyde + NAD+ in the cytosol. D-Lactaldehyde:NAD+ 1-oxidoreductase (EC 1.1.1.79), encoded by WP_028544301.1.
- H+ + Methylglyoxal + NADPH -> L-Lactaldehyde + NADP+ in the cytosol. L-Lactaldehyde:NADP+ 1-oxidoreductase (EC 1.2.1.49), no gene assigned.
- Reduced glutathione + Methylglyoxal -> (R)-S-Lactoylglutathione in the cytosol. Lactoylglutathione lyase (EC 4.4.1.5), encoded by WP_028545991.1.
- H2O + (R)-S-Lactoylglutathione -> Reduced glutathione + H+ + D-Lactate in the cytosol. Hydroxyacylglutathione hydrolase (EC 3.1.2.6), encoded by WP_028544499.1 or WP_028544549.1 or WP_028546433.1.